AMP biosynthesis via de novo pathway in Pavo cristatus

Class: Purine metabolism. Proteins placed by automatic annotation (unreviewed entries).

Sub-pathway: AMP from IMP
Step 1 of 2: adenylosuccinate synthase (EC 6.3.4.4). Genes: ENSPSTG00000008190.1 (A0A8C9F853), ENSPSTG00000012643.1 (A0A8C9FML0), ENSPSTG00000008197.1 (A0A8C9FNQ1)
  IMP + L-aspartate + GTP = N(6)-(1,2-dicarboxyethyl)-AMP + GDP + phosphate + 2 H(+) [RHEA:15753]
Step 2 of 2: adenylosuccinate lyase (EC 4.3.2.2). Genes: ENSPSTG00000000864.1 (A0A8C9EJR4)
  N(6)-(1,2-dicarboxyethyl)-AMP = fumarate + AMP [RHEA:16853]
  (2S)-2-[5-amino-1-(5-phospho-beta-D-ribosyl)imidazole-4-carboxamido]succinate = 5-amino-1-(5-phospho-beta-D-ribosyl)imidazole-4-carboxamide + fumarate [RHEA:23920]
Step 2 of 2: adenylosuccinate lyase (EC 4.3.2.2). Genes: ENSPSTG00000000864.1 (A0A8C9EIZ1)
  (2S)-2-[5-amino-1-(5-phospho-beta-D-ribosyl)imidazole-4-carboxamido]succinate = 5-amino-1-(5-phospho-beta-D-ribosyl)imidazole-4-carboxamide + fumarate [RHEA:23920]
  N(6)-(1,2-dicarboxyethyl)-AMP = fumarate + AMP [RHEA:16853]
